Protein glycosylation in Ophiobolus disseminans

Class: Protein modification. Proteins placed by automatic annotation (unreviewed entries).

Member: UDP-N-acetylglucosamine--dolichyl-phosphate N-acetylglucosaminephosphotransferase (EC 2.7.8.15). Genes: CC86DRAFT_468580 (A0A6A6ZUH7)
  a di-trans,poly-cis-dolichyl phosphate + UDP-N-acetyl-alpha-D-glucosamine = an N-acetyl-alpha-D-glucosaminyl-diphospho-di-trans,poly-cis-dolichol + UMP [RHEA:13289]
Member: dolichyldiphosphatase (EC 3.6.1.43). Genes: CC86DRAFT_466938 (A0A6A6ZYM1)
  a di-trans,poly-cis-dolichyl diphosphate + H2O = a di-trans,poly-cis-dolichyl phosphate + phosphate + H(+) [RHEA:14385]
Member: dolichyl-phosphate-mannose--protein mannosyltransferase (EC 2.4.1.109). Genes: CC86DRAFT_323801 (A0A6A7A130), CC86DRAFT_391090 (A0A6A7AFN5)
  a di-trans,poly-cis-dolichyl beta-D-mannosyl phosphate + L-seryl-[protein] = 3-O-(alpha-D-mannosyl)-L-seryl-[protein] + a di-trans,poly-cis-dolichyl phosphate + H(+) [RHEA:17377]
  a di-trans,poly-cis-dolichyl beta-D-mannosyl phosphate + L-threonyl-[protein] = 3-O-(alpha-D-mannosyl)-L-threonyl-[protein] + a di-trans,poly-cis-dolichyl phosphate + H(+) [RHEA:53396]
Member: dolichyl-phosphate beta-D-mannosyltransferase (EC 2.4.1.83). Genes: CC86DRAFT_336107 (A0A6A6ZFI9)
  a di-trans,poly-cis-dolichyl phosphate + GDP-alpha-D-mannose = a di-trans,poly-cis-dolichyl beta-D-mannosyl phosphate + GDP [RHEA:21184]
Member: dolichyl-diphosphooligosaccharide--protein glycotransferase (EC 2.4.99.18). Genes: CC86DRAFT_452643 (A0A6A7AG11)
  a di-trans,poly-cis-dolichyl diphosphooligosaccharide + L-asparaginyl-[protein] = N(4)-(oligosaccharide-(1->4)-N-acetyl-beta-D-glucosaminyl-(1->4)-N-acetyl-beta-D-glucosaminyl)-L-asparaginyl-[protein] + a di-trans,poly-cis-dolichyl diphosphate + H(+) [RHEA:22980]
Member: GDP-Man:Man1GlcNAc2-PP-dolichol alpha-1,3-mannosyltransferase (EC 2.4.1.132); GDP-Man:Man2GlcNAc2-PP-dolichol alpha-1,6-mannosyltransferase (EC 2.4.1.257). Genes: CC86DRAFT_345765 (A0A6A7A8R7)
  a beta-D-Man-(1->4)-beta-D-GlcNAc-(1->4)-alpha-D-GlcNAc-diphospho-di-trans,poly-cis-dolichol + GDP-alpha-D-mannose = an alpha-D-Man-(1->3)-beta-D-Man-(1->4)-beta-D-GlcNAc-(1->4)-alpha-D-GlcNAc-diphospho-di-trans,poly-cis-dolichol + GDP + H(+) [RHEA:29515]
  an alpha-D-Man-(1->3)-beta-D-Man-(1->4)-beta-D-GlcNAc-(1->4)-alpha-D-GlcNAc-diphospho-di-trans,poly-cis-dolichol + GDP-alpha-D-mannose = an alpha-D-Man-(1->3)-[alpha-D-Man-(1->6)]-beta-D-Man-(1->4)-beta-D-GlcNAc-(1->4)-alpha-D-GlcNAc-diphospho-di-trans,poly-cis-dolichol + GDP + H(+) [RHEA:29519]
Member: GDP-Man:Man3GlcNAc2-PP-dolichol alpha-1,2-mannosyltransferase (EC 2.4.1.131). Genes: CC86DRAFT_377022 (A0A6A7AMY2)
  an alpha-D-Man-(1->3)-[alpha-D-Man-(1->6)]-beta-D-Man-(1->4)-beta-D-GlcNAc-(1->4)-alpha-D-GlcNAc-diphospho-di-trans,poly-cis-dolichol + 2 GDP-alpha-D-mannose = an alpha-D-Man-(1->2)-alpha-D-Man-(1->2)-alpha-D-Man-(1->3)-[alpha-D-Man-(1->6)]-beta-D-Man-(1->4)-beta-D-GlcNAc-(1->4)-alpha-D-GlcNAc-diphospho-di-trans,poly-cis-dolichol + 2 GDP + 2 H(+) [RHEA:29523]
Member: dolichyl-P-Man:Man5GlcNAc2-PP-dolichol alpha-1,3-mannosyltransferase (EC 2.4.1.258). Genes: CC86DRAFT_392604 (A0A6A7AA40)
  an alpha-D-Man-(1->2)-alpha-D-Man-(1->2)-alpha-D-Man-(1->3)-[alpha-D-Man-(1->6)]-beta-D-Man-(1->4)-beta-D-GlcNAc-(1->4)-alpha-D-GlcNAc-diphospho-di-trans,poly-cis-dolichol + a di-trans,poly-cis-dolichyl beta-D-mannosyl phosphate = an alpha-D-Man-(1->2)-alpha-D-Man-(1->2)-alpha-D-Man-(1->3)-[alpha-D-Man-(1->3)-alpha-D-Man-(1->6)]-beta-D-Man-(1->4)-beta-D-GlcNAc-(1->4)-alpha-D-GlcNAc-diphospho-di-trans,poly-cis-dolichol + a di-trans,poly-cis-dolichyl phosphate + H(+) [RHEA:29527]
Member: dolichyl-P-Man:Man7GlcNAc2-PP-dolichol alpha-1,6-mannosyltransferase (EC 2.4.1.260). Genes: CC86DRAFT_342364 (A0A6A7AEB5)
  an alpha-D-Man-(1->2)-alpha-D-Man-(1->2)-alpha-D-Man-(1->3)-[alpha-D-Man-(1->2)-alpha-D-Man-(1->3)-alpha-D-Man-(1->6)]-beta-D-Man-(1->4)-beta-D-GlcNAc-(1->4)-alpha-D-GlcNAc-diphospho-di-trans,poly-cis-dolichol + a di-trans,poly-cis-dolichyl beta-D-mannosyl phosphate = an alpha-D-Man-(1->2)-alpha-D-Man-(1->2)-alpha-D-Man-(1->3)-[alpha-D-Man-(1->2)-alpha-D-Man-(1->3)-[alpha-D-Man-(1->6)]-alpha-D-Man-(1->6)]-beta-D-Man-(1->4)-beta-D-GlcNAc-(1->4)-alpha-D-GlcNAc-diphospho-di-trans,poly-cis-dolichol + a di-trans,poly-cis-dolichyl phosphate + H(+) [RHEA:29535]
Member: dolichyl-P-Glc:Glc2Man9GlcNAc2-PP-dolichol alpha-1,2-glucosyltransferase (EC 2.4.1.256). Genes: CC86DRAFT_339740 (A0A6A7AL74)
  an alpha-D-Glc-(1->3)-alpha-D-Glc-(1->3)-alpha-D-Man-(1->2)-alpha-D-Man-(1->2)-alpha-D-Man-(1->3)-[alpha-D-Man-(1->2)-alpha-D-Man-(1->3)-[alpha-D-Man-(1->2)-alpha-D-Man-(1->6)]-alpha-D-Man-(1->6)]-beta-D-Man-(1->4)-beta-D-GlcNAc-(1->4)-alpha-D-GlcNAc-diphospho-di-trans,poly-cis-dolichol + a di-trans,poly-cis-dolichyl beta-D-glucosyl phosphate = a alpha-D-Glc-(1->2)-alpha-D-Glc-(1->3)-alpha-D-Glc-(1->3)-alpha-D-Man-(1->2)-alpha-D-Man-(1->2)-alpha-D-Man-(1->3)-[alpha-D-Man-(1->2)-alpha-D-Man-(1->3)-[alpha-D-Man-(1->2)-alpha-D-Man-(1->6)]-alpha-D-Man-(1->6)]-beta-D-Man-(1->4)-beta-D-GlcNAc-(1->4)-alpha-D-GlcNAc-diphospho-di-trans,poly-cis-dolichol + a di-trans,poly-cis-dolichyl phosphate + H(+) [RHEA:29543]
Member: ditrans,polycis-polyprenyl diphosphate synthase [(2E,6E)-farnesyl diphosphate specific] (EC 2.5.1.87). Genes: CC86DRAFT_366599 (A0A6A7AES9)
  n isopentenyl diphosphate + (2E,6E)-farnesyl diphosphate = a di-trans,poly-cis-polyprenyl diphosphate + n diphosphate [RHEA:53008]
Member: dolichyl-phosphate-mannose--protein mannosyltransferase (EC 2.4.1.109). Genes: CC86DRAFT_123470 (A0A6A6ZIA5)
  a di-trans,poly-cis-dolichyl beta-D-mannosyl phosphate + L-threonyl-[protein] = 3-O-(alpha-D-mannosyl)-L-threonyl-[protein] + a di-trans,poly-cis-dolichyl phosphate + H(+) [RHEA:53396]
  a di-trans,poly-cis-dolichyl beta-D-mannosyl phosphate + L-seryl-[protein] = 3-O-(alpha-D-mannosyl)-L-seryl-[protein] + a di-trans,poly-cis-dolichyl phosphate + H(+) [RHEA:17377]
Member: mannosyl-oligosaccharide 1,2-alpha-mannosidase (EC 3.2.1.113). Genes: CC86DRAFT_419897 (A0A6A6ZUK5), CC86DRAFT_462379 (A0A6A7AH33)
  N(4)-(alpha-D-Man-(1->2)-alpha-D-Man-(1->2)-alpha-D-Man-(1->3)-[alpha-D-Man-(1->2)-alpha-D-Man-(1->3)-[alpha-D-Man-(1->2)-alpha-D-Man-(1->6)]-alpha-D-Man-(1->6)]-beta-D-Man-(1->4)-beta-D-GlcNAc-(1->4)-beta-D-GlcNAc)-L-asparaginyl-[protein] (N-glucan mannose isomer 9A1,2,3B1,2,3) + 4 H2O = N(4)-(alpha-D-Man-(1->3)-[alpha-D-Man-(1->3)-[alpha-D-Man-(1->6)]-alpha-D-Man-(1->6)]-beta-D-Man-(1->4)-beta-D-GlcNAc-(1->4)-beta-D-GlcNAc)-L-asparaginyl-[protein] (N-glucan mannose isomer 5A1,2) + 4 beta-D-mannose [RHEA:56008]
  N(4)-(alpha-D-Man-(1->2)-alpha-D-Man-(1->2)-alpha-D-Man-(1->3)-[alpha-D-Man-(1->3)-[alpha-D-Man-(1->2)-alpha-D-Man-(1->6)]-alpha-D-Man-(1->6)]-beta-D-Man-(1->4)-beta-D-GlcNAc-(1->4)-beta-D-GlcNAc)-L-asparaginyl-[protein] (N-glucan mannose isomer 8A1,2,3B1,3) + 3 H2O = N(4)-(alpha-D-Man-(1->3)-[alpha-D-Man-(1->3)-[alpha-D-Man-(1->6)]-alpha-D-Man-(1->6)]-beta-D-Man-(1->4)-beta-D-GlcNAc-(1->4)-beta-D-GlcNAc)-L-asparaginyl-[protein] (N-glucan mannose isomer 5A1,2) + 3 beta-D-mannose [RHEA:56028]
Member: mannosyl-oligosaccharide 1,2-alpha-mannosidase (EC 3.2.1.113). Genes: CC86DRAFT_55225 (A0A6A6ZTN1)
  N(4)-(alpha-D-Man-(1->2)-alpha-D-Man-(1->2)-alpha-D-Man-(1->3)-[alpha-D-Man-(1->3)-[alpha-D-Man-(1->2)-alpha-D-Man-(1->6)]-alpha-D-Man-(1->6)]-beta-D-Man-(1->4)-beta-D-GlcNAc-(1->4)-beta-D-GlcNAc)-L-asparaginyl-[protein] (N-glucan mannose isomer 8A1,2,3B1,3) + 3 H2O = N(4)-(alpha-D-Man-(1->3)-[alpha-D-Man-(1->3)-[alpha-D-Man-(1->6)]-alpha-D-Man-(1->6)]-beta-D-Man-(1->4)-beta-D-GlcNAc-(1->4)-beta-D-GlcNAc)-L-asparaginyl-[protein] (N-glucan mannose isomer 5A1,2) + 3 beta-D-mannose [RHEA:56028]
  N(4)-(alpha-D-Man-(1->2)-alpha-D-Man-(1->2)-alpha-D-Man-(1->3)-[alpha-D-Man-(1->2)-alpha-D-Man-(1->3)-[alpha-D-Man-(1->2)-alpha-D-Man-(1->6)]-alpha-D-Man-(1->6)]-beta-D-Man-(1->4)-beta-D-GlcNAc-(1->4)-beta-D-GlcNAc)-L-asparaginyl-[protein] (N-glucan mannose isomer 9A1,2,3B1,2,3) + 4 H2O = N(4)-(alpha-D-Man-(1->3)-[alpha-D-Man-(1->3)-[alpha-D-Man-(1->6)]-alpha-D-Man-(1->6)]-beta-D-Man-(1->4)-beta-D-GlcNAc-(1->4)-beta-D-GlcNAc)-L-asparaginyl-[protein] (N-glucan mannose isomer 5A1,2) + 4 beta-D-mannose [RHEA:56008]
Member: polyprenal reductase (EC 1.3.1.94). Genes: CC86DRAFT_295785 (A0A6A6ZVB6)
  a di-trans,poly-cis-dolichal + NADP(+) = a di-trans,poly-cis-polyprenal + NADPH + H(+) [RHEA:80727]
Other members. Genes: CC86DRAFT_362471 (A0A6A6ZEM9), CC86DRAFT_450127 (A0A6A6ZF20), CC86DRAFT_472403 (A0A6A6ZFK8), CC86DRAFT_129829 (A0A6A6ZFL1), CC86DRAFT_375038 (A0A6A6ZH04), CC86DRAFT_470548 (A0A6A6ZJT2), CC86DRAFT_357461 (A0A6A6ZPM0), CC86DRAFT_357066 (A0A6A6ZQQ0), CC86DRAFT_469160 (A0A6A6ZSP5), CC86DRAFT_328784 (A0A6A6ZT01), CC86DRAFT_354531 (A0A6A6ZUG7), CC86DRAFT_212089 (A0A6A7A2Z7), CC86DRAFT_290405 (A0A6A7A333), CC86DRAFT_380124 (A0A6A7A9C0), CC86DRAFT_366736 (A0A6A7ADR2), CC86DRAFT_366950 (A0A6A7AEH8), CC86DRAFT_365159 (A0A6A7AJA3)
